Wybutosine-tRNA(Phe) biosynthesis in Cyphellophora attinorum

Class: tRNA modification. Proteins placed by automatic annotation (unreviewed entries).

Member: tRNA(Phe) (4-demethylwyosine(37)-C(7)) aminocarboxypropyltransferase (EC 2.5.1.114). Genes: AB675_4559 (A0A0N1H7J9)
  4-demethylwyosine(37) in tRNA(Phe) + S-adenosyl-L-methionine = 4-demethyl-7-[(3S)-3-amino-3-carboxypropyl]wyosine(37) in tRNA(Phe) + S-methyl-5'-thioadenosine + H(+) [RHEA:36355]
Member: tRNA(Phe) [7-(3-amino-3-carboxypropyl)wyosine(37)-O]-methyltransferase (EC 2.1.1.290); tRNA(Phe) {7-[3-amino-3-(methoxycarbonyl)propyl]wyosine(37)-N}-methoxycarbonyltransferase (EC 2.3.1.231). Genes: AB675_1684 (A0A0N1HIQ7)
  7-[(3S)-3-amino-3-carboxypropyl]wyosine(37) in tRNA(Phe) + S-adenosyl-L-methionine = 7-[(3S)-(3-amino-3-methoxycarbonyl)propyl]wyosine(37) in tRNA(Phe) + S-adenosyl-L-homocysteine [RHEA:36903]
  7-[(3S)-(3-amino-3-methoxycarbonyl)propyl]wyosine(37) in tRNA(Phe) + S-adenosyl-L-methionine + CO2 = wybutosine(37) in tRNA(Phe) + S-adenosyl-L-homocysteine + 2 H(+) [RHEA:37119]
